Organism: Gossypium raimondii
Source: PlantGSEA

Genes (5):
- Gorai.002G033300
- Gorai.007G102600
- Gorai.007G103200
- Gorai.011G259300
- Gorai.012G174200

Gene set: MIRBASE_MIR8696
Predicted targets of miR8696
